L-leucine biosynthesis in Cyphellophora attinorum

Class: Amino-acid biosynthesis. Proteins placed by automatic annotation (unreviewed entries).

Sub-pathway: L-leucine from 3-methyl-2-oxobutanoate
Step 2 of 4: 3-isopropylmalate dehydratase (EC 4.2.1.33). Genes: AB675_2191 (A0A0N0NPE9)
  (2R,3S)-3-isopropylmalate = (2S)-2-isopropylmalate [RHEA:32287]
Step 3 of 4: 3-isopropylmalate dehydrogenase (EC 1.1.1.85). Genes: AB675_10138 (A0A0N1GXS3), AB675_8607 (A0A0N1P2X9)
  (2R,3S)-3-isopropylmalate + NAD(+) = 4-methyl-2-oxopentanoate + CO2 + NADH [RHEA:32271]
